# Protein biosynthesis > organelle machinery > mitochondrial ribosome > small ribosomal subunit proteome > component mtRPS16

Organism: Carpinus fangiana
Source: MapMan bin assignment (PLAZA 5.0)

Genes assigned to this bin (1):
- Cfa006747

Identifier: 17.7.1.2.14
Parent bin: Protein biosynthesis > organelle machinery > mitochondrial ribosome > small ribosomal subunit proteome
